# Cell wall organisation > hemicellulose > xyloglucan > modification and degradation > 1,6-alpha-xylosidase

Organism: Solanum tuberosum
Source: MapMan bin assignment (PLAZA 5.0)

Genes assigned to this bin (2):
- LOC102596982 (alpha-xylosidase 1-like)
- MAL2 (mal, T-cell differentiation protein 2)

Identifier: 21.2.1.2.5
Parent bin: Cell wall organisation > hemicellulose > xyloglucan > modification and degradation
